A KEGG organism pathway
Organism: Pseudomonas defluvii (Prokaryotes > Bacteria > other Gammaproteobacteria > Pseudomonas)
Derived from the reference map by orthology, which does not show that the pathway is active here.
Only part of this genome's gene assignments is listed here.

## Reaction sequence 1
Step 1: L-Glutamate => gamma-L-Glutamyl-L-cysteine. ATP + L-Glutamate + L-Cysteine <=> ADP + Orthophosphate + gamma-L-Glutamyl-L-cysteine (R00894, EC 6.3.2.2). Catalysed by glutamate---cysteine ligase: gshA (QEP73_03605).
Step 2: gamma-L-Glutamyl-L-cysteine => Glutathione. ATP + gamma-L-Glutamyl-L-cysteine + Glycine <=> ADP + Orthophosphate + Glutathione (R00497, EC 6.3.2.3). Catalysed by glutathione synthase: gshB (QEP73_07275).

## Further reactions
- 5-Oxoproline => L-Glutamate. ATP + 5-Oxoproline + 2 H2O <=> ADP + Orthophosphate + L-Glutamate (R00251, EC 3.5.2.9). Catalysed by 5-oxoprolinase (ATP-hydrolysing) subunit B: pxpB (QEP73_11195).
- NADPH + Glutathione disulfide => NADP+ + Glutathione. 2 Glutathione + NADP+ <=> Glutathione disulfide + NADPH + H+ (R00115, EC 1.8.1.7). Catalysed by glutathione reductase (NADPH): gorA (QEP73_18825).
- Glutathione => Cys-Gly + L-Glutamate. Glutathione + H2O <=> Cys-Gly + L-Glutamate (R00494, EC 3.4.19.13). Catalysed by gamma-glutamyltranspeptidase / glutathione hydrolase: ggt (QEP73_06685), ggt (QEP73_08430).
- Cys-Gly => Glycine + L-Cysteine. Cys-Gly + H2O <=> L-Cysteine + Glycine (R00899, EC 3.4.11.2). Catalysed by aminopeptidase N: pepN (QEP73_21590).
- Glutathione + L-Amino acid => (5-L-Glutamyl)-L-amino acid + Cys-Gly. Glutathione + L-Amino acid <=> Cys-Gly + (5-L-Glutamyl)-L-amino acid (R01262, EC 2.3.2.2). Catalysed by gamma-glutamyltranspeptidase / glutathione hydrolase: ggt.
- R-S-Glutathione => R-S-Cysteinylglycine + L-Glutamate. R-S-Glutathione + H2O <=> R-S-Cysteinylglycine + L-Glutamate (R03916, EC 2.3.2.2). Catalysed by gamma-glutamyltranspeptidase / glutathione hydrolase: ggt.
- R-S-Cysteinylglycine => S-Substituted L-cysteine + Glycine. R-S-Cysteinylglycine + H2O <=> S-Substituted L-cysteine + Glycine (R04951, EC 3.4.11.2). Catalysed by aminopeptidase N: pepN.
- NADP+ => NADPH. 6-Phospho-D-gluconate + NADP+ <=> D-Ribulose 5-phosphate + CO2 + NADPH + H+ (R01528, EC 1.1.1.44). Catalysed by 6-phosphogluconate dehydrogenase: gnd (QEP73_18615).
- NADP+ => NADPH. beta-D-Glucose 6-phosphate + NADP+ <=> D-Glucono-1,5-lactone 6-phosphate + NADPH + H+ (R02736, EC 1.1.1.363, 1.1.1.49). Catalysed by glucose-6-phosphate 1-dehydrogenase: zwf (QEP73_04720), zwf (QEP73_10090), zwf (QEP73_18610).
- Putrescine => Spermidine. S-Adenosylmethioninamine + Putrescine <=> 5'-Methylthioadenosine + Spermidine (R01920, EC 2.5.1.16). Catalysed by spermidine synthase: speE (QEP73_22370).
- Cadaverine => Aminopropylcadaverine. S-Adenosylmethioninamine + Cadaverine <=> 5'-Methylthioadenosine + Aminopropylcadaverine (R08359, EC 2.5.1.16). Catalysed by spermidine synthase: speE.

Name of this pathway: Glutathione metabolism - Pseudomonas defluvii
KEGG pathway pdeu00480
Class: Metabolism > Metabolism of other amino acids

## Modules complete in this genome
- Glutathione biosynthesis, glutamate => glutathione (M00118)
